Organism: Calamus simplicifolius
Source: MapMan bin assignment (PLAZA 5.0)

Genes assigned to this bin (9):
CALSI_Maker00002058, CALSI_Maker00009123, CALSI_Maker00019897, CALSI_Maker00028551, CALSI_Maker00034214, CALSI_Maker00037831, CALSI_Maker00046983, CALSI_Maker00049161, CALSI_Maker00051182

MapMan bin: Multi-process regulation > SnRK1-kinase regulatory system > SnRK1 protein kinase complex > regulatory subunit beta
Identifier: 27.3.1.2
Parent bin: Multi-process regulation > SnRK1-kinase regulatory system > SnRK1 protein kinase complex
